Selenocompound metabolism - Nostoc flagelliforme
KEGG pathway nfl00450
Organism: Nostoc flagelliforme (Prokaryotes > Bacteria > Cyanobacteriota > Nostoc)
Projected from a reference pathway through KEGG orthologs, so not all of it need apply to this organism.
Class: Metabolism > Metabolism of other amino acids

[Reactions]
  L-Selenocysteine => L-Alanine + Hydrogen selenide. L-Selenocysteine + Reduced acceptor <=> Hydrogen selenide + L-Alanine + Acceptor (R03599, EC 4.4.1.16). Catalysed by cysteine desulfurase / selenocysteine lyase: COO91_05736.
  Selenate => Adenylyl selenate. ATP + Selenate <=> Diphosphate + Adenylyl selenate (R04929, EC 2.7.7.4). Catalysed by sulfate adenylyltransferase: COO91_00528.
  Selenohomocysteine => L-Selenomethionine. Selenohomocysteine + 5-Methyltetrahydropteroyltri-L-glutamate <=> L-Selenomethionine + Tetrahydropteroyltri-L-glutamate (R09365, EC 2.1.1.13). Catalysed by 5-methyltetrahydrofolate--homocysteine methyltransferase: COO91_04899.
  L-Selenomethionine => Selenomethionyl-tRNA(Met). ATP + L-Selenomethionine + tRNA(Met) <=> AMP + Diphosphate + Selenomethionyl-tRNA(Met) (R04773, EC 6.1.1.10). Catalysed by methionyl-tRNA synthetase: COO91_04931.
  Selenite => Hydrogen selenide. Hydrogen selenide + 3 NADP+ + 3 H2O <=> Selenite + 3 NADPH + 5 H+ (R03596, EC 1.8.1.9). Catalysed by thioredoxin reductase (NADPH): COO91_06891.
  Methylselenic acid => Methaneselenol. 2 NADPH + 2 H+ + Methylselenic acid <=> 2 NADP+ + 2 H2O + Methaneselenol (R09372, EC 1.8.1.9). Catalysed by thioredoxin reductase (NADPH): COO91_06891.
